MapMan bin: Secondary metabolism > phenolics > flavonoid biosynthesis > anthocyanidins > dihydroflavonol 4-reductase
Species: Triticum aestivum
Database: MapMan bin assignment (PLAZA 5.0)
Identifier: 9.2.2.10.1
Parent bin: Secondary metabolism > phenolics > flavonoid biosynthesis > anthocyanidins

Genes assigned to this bin (3):
- LOC123070190 (dihydroflavonol 4-reductase)
- LOC123078633 (dihydroflavonol 4-reductase)
- LOC100125685 (dihydroflavonol 4-reductase)
